# RNA processing > organelle machinery > pre-RNA splicing > plastidial RNA splicing > CFM-type splicing factor families > CRS2-CAF splicing factor complexes > component CRS2

Organism: Arabidopsis thaliana
Source: MapMan bin assignment (MapMan store resource 532)

Genes assigned to this bin (2):
- AT5G16140 (Peptidyl-tRNA hydrolase family protein)
- AT5G38290 (Peptidyl-tRNA hydrolase family protein)

Identifier: 16.6.1.1.1.2.1
Parent bin: RNA processing > organelle machinery > pre-RNA splicing > plastidial RNA splicing > CFM-type splicing factor families > CRS2-CAF splicing factor complexes
